Organism: Arabidopsis thaliana
Source: MapMan bin assignment (Mercator4 X4, Ensembl Plants 39)

Glutamine-dependent synthetase (3):
ASN1, ASN2, ASN3

L-asparaginase (1):
- ASPGA1 (N-terminal nucleophile aminohydrolases (Ntn hydrolases) superfamily protein)

Aminotransaminase (1):
AGT

Omega-amidase (1):
AT5G12040

MapMan bin: Amino acid metabolism > biosynthesis > aspartate family > asparagine
Identifier: 4.1.2.1
Parent bin: Amino acid metabolism > biosynthesis > aspartate family
Child terms with annotated genes: Amino acid metabolism > biosynthesis > aspartate family > asparagine > glutamine-dependent asparagine synthetase (3); Amino acid metabolism > biosynthesis > aspartate family > asparagine > L-asparaginase (1); Amino acid metabolism > biosynthesis > aspartate family > asparagine > asparagine aminotransaminase (1); Amino acid metabolism > biosynthesis > aspartate family > asparagine > omega-amidase (1)
